Pathway: Glyoxylate and dicarboxylate metabolism - Pyrococcus kukulkanii
KEGG pathway pyc00630
Organism: Pyrococcus kukulkanii (Prokaryotes > Archaea > Methanobacteriota > Pyrococcus)
The steps and any description are KEGG's general ones. This genome's genes are matched to them by orthology.
Only part of this genome's gene assignments is listed here.
Class: Metabolism > Carbohydrate metabolism

## Reactions
* Acetyl-CoA => Acetoacetyl-CoA. 2 Acetyl-CoA <=> CoA + Acetoacetyl-CoA (R00238, EC 2.3.1.9). Catalysed by acetyl-CoA C-acetyltransferase: TQ32_04835.
* (2S)-Ethylmalonyl-CoA <=> (2R)-Ethylmalonyl-CoA (R09979, EC 5.1.99.1). Catalysed by methylmalonyl-CoA/ethylmalonyl-CoA epimerase: TQ32_06250.
* (S)-Methylmalonyl-CoA => (R)-Methylmalonyl-CoA. (R)-Methylmalonyl-CoA <=> (S)-Methylmalonyl-CoA (R02765, EC 5.1.99.1). Catalysed by methylmalonyl-CoA/ethylmalonyl-CoA epimerase: TQ32_06250.
* 2-Phosphoglycolate => Glycolate. 2-Phosphoglycolate + H2O <=> Glycolate + Orthophosphate (R01334, EC 3.1.3.18). Catalysed by phosphoglycolate phosphatase: TQ32_01690.
* Glyoxylate + L-Glutamate => 2-Oxoglutarate + Glycine. Glycine + 2-Oxoglutarate <=> Glyoxylate + L-Glutamate (R00372, EC 2.6.1.-). Catalysed by glyoxylate aminotransferase: TQ32_10210.
* Glyoxylate => Glycine. L-Alanine + Glyoxylate <=> Pyruvate + Glycine (R00369, EC 2.6.1.-). Catalysed by glyoxylate aminotransferase: TQ32_10210.
* Formate <=> CO2. Formate + NAD+ <=> H+ + CO2 + NADH (R00519, EC 1.17.1.9). Catalysed by formate dehydrogenase iron-sulfur subunit: TQ32_09765.

## Modules complete in this genome
* Pentose bisphosphate pathway (nucleoside degradation), archaea, nucleoside/NMP => 3-PGA/glycerone phosphate (M00968)
